A KEGG organism pathway
Organism: Pectobacterium atrosepticum JG10-08 (Prokaryotes > Bacteria > Enterobacteria > Pectobacterium)
The steps and any description are KEGG's general ones. This genome's genes are matched to them by orthology.

[Reaction sequence 1]
(1) D-Glucose 1-phosphate => dTDP-glucose. dTTP + D-Glucose 1-phosphate <=> Diphosphate + dTDP-glucose (R02328, EC 2.7.7.24). Catalysed by glucose-1-phosphate thymidylyltransferase: EV46_07300.
(2) dTDP-glucose => dTDP-4-oxo-6-deoxy-D-glucose. dTDP-glucose <=> dTDP-4-oxo-6-deoxy-D-glucose + H2O (R06513, EC 4.2.1.46). Catalysed by dTDP-glucose 4,6-dehydratase: EV46_20980.
(3) dTDP-4-oxo-6-deoxy-D-glucose <=> dTDP-4-dehydro-beta-L-rhamnose (R06514, EC 5.1.3.13). Catalysed by dTDP-4-dehydrorhamnose 3,5-epimerase: EV46_07295.
(4) dTDP-4-dehydro-beta-L-rhamnose => dTDP-L-rhamnose. dTDP-L-rhamnose + NADP+ <=> dTDP-4-dehydro-beta-L-rhamnose + NADPH + H+ (R02777, EC 1.1.1.133). Catalysed by dTDP-4-dehydrorhamnose reductase: EV46_07290.

[Further reactions]
- D-Glucose 1-phosphate <=> D-Glucose 6-phosphate (R08639, EC 5.4.2.2). Catalysed by phosphoglucomutase: EV46_06755.
- 1D-myo-Inositol 3-phosphate => myo-Inositol. 1D-myo-Inositol 3-phosphate + H2O <=> myo-Inositol + Orthophosphate (R01187, EC 3.1.3.25). Catalysed by myo-inositol-1(or 4)-monophosphatase: EV46_16060.
- myo-Inositol => 2,4,6/3,5-Pentahydroxycyclohexanone. myo-Inositol + NAD+ <=> 2,4,6/3,5-Pentahydroxycyclohexanone + NADH + H+ (R01183, EC 1.1.1.18). Catalysed by myo-inositol 2-dehydrogenase / D-chiro-inositol 1-dehydrogenase: EV46_07385.
- D-Glucose => D-Glucose 6-phosphate. ATP + D-Glucose <=> ADP + D-Glucose 6-phosphate (R00299, EC 2.7.1.2). Catalysed by glucokinase: glk (EV46_07090).

[Compounds on the reference map, across all species]
D-Glucose; D-Glucose 6-phosphate; D-Glucose 1-phosphate; myo-Inositol; Streptomycin; dTDP-4-dehydro-beta-L-rhamnose; 2,4,6/3,5-Pentahydroxycyclohexanone; dTDP-glucose; Streptidine 6-phosphate; Streptomycin 6-phosphate; 1-Amino-1-deoxy-scyllo-inositol; Dihydrostreptomycin 6-phosphate; 1-Amino-1-deoxy-scyllo-inositol 4-phosphate; 1-Guanidino-1-deoxy-scyllo-inositol 4-phosphate; 1D-1-Guanidino-3-amino-1,3-dideoxy-scyllo-inositol; dTDP-L-rhamnose; dTDP-L-dihydrostreptose; 1D-myo-Inositol 3-phosphate; 1-Guanidino-1-deoxy-scyllo-inositol; 1D-1-Guanidino-1-deoxy-3-dehydro-scyllo-inositol; O-(1->4)-alpha-L-Dihydrostreptosyl-streptidine 6-phosphate; NDP-N-methyl-L-glucosamine; N1-Amidinostreptamine 6-phosphate; dTDP-4-oxo-6-deoxy-D-glucose

Name of this pathway: Streptomycin biosynthesis - Pectobacterium atrosepticum JG10-08
KEGG pathway patr00521
Class: Metabolism > Biosynthesis of other secondary metabolites

Streptomycin is an aminocyclitol-aminoglycoside antibiotic produced by Streptomyces griseus. Streptomycin consists of aminocyclitol (streptidine), 6-deoxyhexose (streptose), and N-methyl-L-glucosamine moieties, which are formed by independent biosynthetic pathways. All of the moieties are derived from D-glucose. The streptidine moiety is synthesized via myo-inositol, which is then oxidized at C-1 and transaminated to give scyllo-inosamine. After phosphorylation, the compound is transamidinated by arginine. The same procedure is repeated at the C-3 position. The streptose moiety is made from D-glucose via a dTDP-glucose pathway. The exact biosynthetic route for the N-methyl-L-glucosamine moiety is unknown, though the biosynthetic gene cluster have been proposed.

[Modules complete in this genome]
- dTDP-L-Rha biosynthesis, Glc-1P => dTDP-L-Rha (M00793)

[Related pathways]
- Polyketide sugar unit biosynthesis
